Organism: Enemella evansiae. Proteins placed by automatic annotation (unreviewed entries).

Sub-pathway: CoA from (R)-pantothenate
Step 1 of 5: pantothenate kinase (EC 2.7.1.33). Genes: coaA (CGZ94_10470, A0A255GCR7)
  (R)-pantothenate + ATP = (R)-4'-phosphopantothenate + ADP + H(+) [RHEA:16373]
Step 3 of 5: phosphopantothenoylcysteine decarboxylase (EC 4.1.1.36); phosphopantothenate--cysteine ligase (CTP) (EC 6.3.2.5). Genes: coaBC (CGZ94_17050, A0A255G8Y2)
  N-[(R)-4-phosphopantothenoyl]-L-cysteine + H(+) = (R)-4'-phosphopantetheine + CO2 [RHEA:16793]
  (R)-4'-phosphopantothenate + L-cysteine + CTP = N-[(R)-4-phosphopantothenoyl]-L-cysteine + CMP + diphosphate + H(+) [RHEA:19397]
Step 4 of 5: pantetheine-phosphate adenylyltransferase (EC 2.7.7.3). Genes: coaD (CGZ94_18760, A0A255G647)
  (R)-4'-phosphopantetheine + ATP + H(+) = 3'-dephospho-CoA + diphosphate [RHEA:19801]
Step 5 of 5: dephospho-CoA kinase (EC 2.7.1.24). Genes: coaE (CGZ94_08775, A0A255GNS2)
  3'-dephospho-CoA + ATP = ADP + CoA + H(+) [RHEA:18245]

Pathway: coenzyme A biosynthesis (cofactor biosynthesis) in Enemella evansiae.
